D-Amino acid metabolism - Methanosarcina horonobensis
KEGG pathway mhor00470
Organism: Methanosarcina horonobensis (Prokaryotes > Archaea > Methanobacteriota > Methanosarcina)
Derived from the reference map by orthology, which does not show that the pathway is active here.
Class: Metabolism > Metabolism of other amino acids

Reactions:
  D-Glutamine => D-Glutamate. D-Glutamine + H2O <=> D-Glutamate + Ammonia (R01579, EC 3.5.1.2). Catalysed by phosphoribosylformylglycinamidine synthase subunit PurQ / glutaminase: MSHOH_1905.
  meso-2,6-Diaminoheptanedioate => L-Lysine. meso-2,6-Diaminoheptanedioate <=> L-Lysine + CO2 (R00451, EC 4.1.1.20). Catalysed by diaminopimelate decarboxylase: MSHOH_3482.

Compounds on the reference map, across all species:
Pyruvate; L-Glutamate; 2-Oxoglutarate; Oxaloacetate; Glycine; L-Alanine; L-Lysine; L-Aspartate; L-Arginine; L-Glutamine; L-Serine; L-Methionine; L-Ornithine; L-Phenylalanine; Acetaldehyde; L-Cysteine; D-Alanine; Putrescine; L-Histidine; L-Proline; Phenylpyruvate; L-Threonine; D-Glutamate; D-Aspartate; 5-Aminopentanoate; 2,5-Dioxopentanoate; D-Ornithine; N-Acetyl-L-glutamate; LL-2,6-Diaminoheptanedioate; meso-2,6-Diaminoheptanedioate; UDP-N-acetylmuramoyl-L-alanyl-D-glutamate; D-Lysine; D-Serine; D-Proline; D-Arginine; D-Cysteine; D-Glutamine; D-Threonine; D-Methionine; D-Alanyl-D-alanine; 5-Amino-2-oxopentanoic acid; Hydroxyproline; 4-Methylthio-2-oxobutanoic acid; Bacitracin; Cadaverine; D-Lombricine; 5-Oxo-D-proline; D-Phenylalanine; N-Phospho-D-lombricine; 6-Amino-2-oxohexanoate; 2-Amino-4-oxopentanoic acid; cis-4-Hydroxy-D-proline; 1-Pyrroline-2-carboxylate; 5-Guanidino-2-oxopentanoate; 5-D-Glutamyl-D-glutamyl-peptide; (2R,4S)-2,4-Diaminopentanoate; O-D-Alanyl-poly(ribitol phosphate); 1-Pyrroline-4-hydroxy-2-carboxylate; D-Alanyl-alanyl-poly(glycerolphosphate); (2R,5S)-2,5-Diaminohexanoate; N-Acetyl-D-phenylalanine; 2-Amino-5-oxohexanoate; Linatine; 2-Oxo-4-hydroxy-5-aminovalerate; Pyrrole-2-carboxylate; D-Histidine; Staphylopine; (2S)-2-Amino-4-{[(1R)-1-carboxy-2-(1H-imidazol-4-yl)ethyl]amino}butanoate; N-Acetyl-D-glutamate

Related pathways:
  Glycolysis / Gluconeogenesis; Citrate cycle (TCA cycle); Alanine, aspartate and glutamate metabolism; Glycine, serine and threonine metabolism; Cysteine and methionine metabolism; Lysine biosynthesis; Lysine degradation; Arginine and proline metabolism; Histidine metabolism; Phenylalanine metabolism; Pyruvate metabolism
